Organism: Fragaria vesca
Source: MapMan bin assignment (PLAZA 5.0)

Genes assigned to this bin (5):
FvH4_4g35510, FvH4_7g14440, FvH4_6g49610, FvH4_6g11850, FvH4_7g22870

MapMan bin: Lipid metabolism > glycerolipid biosynthesis > phosphatidate > endoplasmic reticulum phosphatidate biosynthesis > glycerol-3-phosphate acyltransferase (GPAT4-8)
Identifier: 5.2.1.2.2
Parent bin: Lipid metabolism > glycerolipid biosynthesis > phosphatidate > endoplasmic reticulum phosphatidate biosynthesis
